Cell division > meiotic recombination > meiotic crossover > class I interference-sensitive crossover pathway > accessory scaffold protein (SPO22/ZIP4)
Marchantia polymorpha, MapMan bin assignment (MapMan store resource 538)

Identifier: 13.3.5.1.7
Parent bin: Cell division > meiotic recombination > meiotic crossover > class I interference-sensitive crossover pathway

Genes assigned to this bin (1):
- mapoly0032s0035
